Reactions with no subsystem in Prevotella oryzae DSM 17970
Subsystem of EMBL GEMs Prevotella oryzae DSM 17970, a genome-scale metabolic model of Prevotella oryzae DSM 17970. It holds 14 reactions and 12 genes.

1. Arsenate reductase (thioredoxin) (ASR2), EC 1.20.4.4
   Arsenate + Reduced thioredoxin → Arsenite + H2O + Oxidized thioredoxin  (cytosol)
   Genes: WP_036877621.1

2. IMP cyclohydrolase (ICH), EC 3.5.4.10
   5-Formamido-1-(5-phospho-D-ribosyl)imidazole-4-carboxamide → H2O + IMP  (cytosol)
   Genes: WP_036878483.1

3. Phosphoglycerate kinase (PGK_1)
   3-Phospho-D-glyceroyl phosphate + ADP ⇌ 3-Phospho-D-glycerate + ATP  (cytosol)
   Genes: WP_036877922.1

4. Phosphoglycerate mutase (PGM_1), EC 5.4.2.12
   3-Phospho-D-glycerate ⇌ D-Glycerate 2-phosphate  (cytosol)
   Genes: WP_036876280.1 or WP_036879022.1

5. SCYSSL (SCYSSL_1)
   2 Reduced glutathione + S-Sulfo-L-cysteine ⇌ L-Cysteine + Oxidized glutathione + H+ + Sulfite  (cytosol)

6. O succinylhomoserine lyase  L cysteine (SHSL1_1)
   L-Cysteine + O-Succinyl-L-homoserine → H+ + Succinate + L Cystathionine  (cytosol)

7. Cystathionine g lyase (CYSTGL_1)
   H2O + L Cystathionine → 2-Oxobutanoate + L-Cysteine + Ammonium  (cytosol)
   Genes: WP_036878249.1

8. Biomass reaction (Growth)
   0.000215957 10-Formyltetrahydrofolate + 0.497466 L-Alanine + 0.000215957 S-Adenosyl-L-methionine + 0.286451 L-Arginine + 0.233442 L-Asparagine + 0.233442 L-Aspartate + 52.4155 ATP + 0.00504062 Calcium + 0.00504062 Chloride + 0.000557809 CoA + 9.68419e-05 Co2+ + 0.129292 CTP + 0.000686609 Cu2+ + 0.0886878 L-Cysteine + 0.0253397 DATP + 0.0261638 DCTP + 0.0261638 DGTP + 0.0253397 DTTP + 0.000215957 FAD + 0.00650293 Fe2+ + 0.00756142 Fe3+ + 0.254849 L-Glutamine + 0.254849 L-Glutamate + 0.59329 Glycine + 0.208303 GTP + 47.0666 H2O + 0.0917461 L-Histidine + 0.281354 L-Isoleucine + 0.189029 Potassium + 0.436303 L-Leucine + 0.332324 L-Lysine + 0.148832 L-Methionine + 0.00840103 Magnesium + 0.000215957 5,10-Methylenetetrahydrofolate + 0.000669178 Mn2+ + 9.68419e-05 Menaquinol 8 + 0.00177318 NAD+ + 0.000432883 NADP+ + 0.179414 L-Phenylalanine + 0.214074 L-Proline + 0.000215957 Pyridoxal 5'-phosphate + 0.000215957 Riboflavin + 0.208977 L-Serine + 0.004201 Sulfate + 0.000215957 5,6,7,8-Tetrahydrofolate + 0.000215957 Thiamine diphosphate + 0.245675 L-Threonine + 0.0550478 L-Tryptophan + 0.133541 L-Tyrosine + 0.0968419 Undecaprenyl-diphospho-N-acetylmuramoyl-(N-acetylglucosamine)-L-ala-D-glu-meso-2,6-diaminopimeloyl-D-ala-D-ala + 0.139553 UTP + 0.409798 L-Valine + 0.000330231 Zinc → 52.2462 ADP + 52.2462 H+ + 52.242 Phosphate + 0.749462 Diphosphate  (cytosol)

9. Cystathionine b lyase (CYSTL_1)
   H2O + L Cystathionine → L-Homocysteine + Ammonium + Pyruvate  (cytosol)
   Genes: WP_036878249.1

10. Pyruvate synthase (POR_2)
   CoA + Pyruvate + Ferredoxin (oxidized form 4:2) ⇌ Acetyl-CoA + CO2 + H+ + Ferredoxin (reduced form 4:2)  (cytosol)
   Genes: WP_036877418.1

11. Ferredoxin : nadp reductase (FRNDPR2r_1)
   H+ + NADH + 2 NADP+ + Ferredoxin (reduced form 4:2) → NAD+ + 2 NADPH + Ferredoxin (oxidized form 4:2)  (cytosol)
   Genes: WP_036877073.1

12. Nitrogenase (NIT1b_1)
   16 ATP + 16 H2O + 4 Ferredoxin (reduced form 4:2) + Nitrogen → 16 ADP + 6 H+ + H2 + 2 Ammonium + 16 Phosphate + 4 Ferredoxin (oxidized form 4:2)  (cytosol)
   Genes: WP_036880217.1 and WP_036880219.1 and WP_036881131.1

13. Cysteine transaminase irreversible (CYSTAi), EC 2.6.1.3
   L-Glutamate + Mercaptopyruvate → 2-Oxoglutarate + L-Cysteine  (cytosol)

14. LL-diaminopimelate aminotransferase (DAPNH4T), EC 2.6.1.83
   LL-2,6-Diaminoheptanedioate + 2-Oxoglutarate → L-Glutamate + H+ + H2O + 2,3,4,5-Tetrahydrodipicolinate  (cytosol)
   Genes: WP_036879920.1

Genes: WP_036877621.1, WP_036878249.1, WP_036879920.1, WP_036877073.1, WP_036878483.1, WP_036880217.1, WP_036880219.1, WP_036881131.1, WP_036877922.1, WP_036876280.1, WP_036879022.1, WP_036877418.1